One subsystem of AGORA2 Mycobacterium avium 104, a genome-scale metabolic model of Mycobacterium avium 104, version 2.01: 11 reactions and 78 genes.
Reactions are grouped by the subsystem they have in other AGORA2 strains.

reaction | equation | compartment | EC | gene rule | PMID
2-hydroxyglutarate dehydrogenase | 2-Oxoglutarate + H+ + NADH ⇌ 2-hydroxyglutarate + NAD+ | cytoplasm | 1.1.99.2 | WP_009978240.1 | -
acyl-CoA dehydrogenase (hexanoyl-CoA) | H+ + trans-Hex-2-enoyl-CoA + NADH ⇌ Hexanoyl-CoA (n-C6:0CoA) + NAD+ | cytoplasm | 1.3.8.1 | MAV_RS21190 or MAV_RS24825 or MAV_RS02880 or MAV_RS09025 or MAV_RS08735 or MAV_RS23820 or MAV_RS04795 or MAV_RS24315 or MAV_RS17625 or MAV_RS17320 or MAV_RS19255 or MAV_RS23505 or MAV_RS03145 or MAV_RS12410 or MAV_RS05210 or MAV_RS12220 | -
acetoin dehydrogenase complex | (R)-Acetoin + CoA + NAD+ ⇌ Acetaldehyde + Acetyl-CoA + H+ + NADH | cytoplasm | 2.3.1.190 | MAV_RS14060 and unknown genes and MAV_RS14055 | -
glutaryl-CoA dehydrogenase | FAD + glutaryl-CoA(5-) + H+ → crotonoyl-CoA(4-) + CO2 + FADH2 | cytoplasm | 1.3.8.6 | MAV_RS22910 | -
acyl-CoA dehydrogenase (butanoyl-CoA) | crotonoyl-CoA(4-) + H+ + NADH ⇌ Butanoyl-CoA + NAD+ | cytoplasm | 1.3.8.1 | MAV_RS03145 or MAV_RS23505 or MAV_RS19255 or MAV_RS17320 or MAV_RS12220 or MAV_RS05210 or MAV_RS12410 or MAV_RS08735 or MAV_RS09025 or MAV_RS02880 or MAV_RS24825 or MAV_RS21190 or MAV_RS17625 or MAV_RS24315 or MAV_RS23820 or MAV_RS04795 or MAV_RS02885 or MAV_RS07805 or WP_033722528.1 or MAV_RS20360 or MAV_RS08730 or WP_009977561.1 or MAV_RS06085 or MAV_RS18885 or MAV_RS12180 or MAV_RS07535 or MAV_RS12215 or MAV_RS24325 or MAV_RS12745 or MAV_RS07515 or MAV_RS09005 or WP_011725817.1 or MAV_RS09420 or MAV_RS12895 or MAV_RS11855 or MAV_RS12365 or MAV_RS12260 or MAV_RS04310 or MAV_RS12175 or MAV_RS12385 or MAV_RS22915 or MAV_RS24675 or MAV_RS12510 or MAV_RS12375 or WP_033722641.1 or WP_003879144.1 or MAV_RS07745 or MAV_RS09155 or MAV_RS12715 or MAV_RS08690 or MAV_RS08805 or MAV_RS08685 or MAV_RS02875 or MAV_RS06080 | -
acyl-CoA dehydrogenase (butanoyl-CoA) | Butanoyl-CoA + FAD → crotonoyl-CoA(4-) + FADH2 | cytoplasm | - | MAV_RS12220 or MAV_RS08735 or MAV_RS19295 or MAV_RS08000 or MAV_RS05225 or MAV_RS07805 or MAV_RS13715 or MAV_RS04210 or MAV_RS03010 or MAV_RS14490 or MAV_RS20390 or MAV_RS04185 | -
Hydroxymethylglutaryl-CoA lyase | Hydroxymethylglutaryl-CoA → Acetoacetate + Acetyl-CoA | cytoplasm | 4.1.3.4 | WP_023861014.1 or MAV_RS08010 or MAV_RS19285 | -
acetoacetyl-CoA reductase reversible | Acetoacetyl-CoA + H+ + NADPH → (S)-3-hydroxybutanoyl-CoA(4-) + NADP+ | cytoplasm | - | WP_010950182.1 or MAV_RS22485 or MAV_RS22485 or WP_010950182.1 | -
(S)-3-Hydroxybutanoyl-coa[c] 3-epimerase | (S)-3-hydroxybutanoyl-CoA(4-) ⇌ (R)-3-hydroxybutanoyl-CoA(4-) | cytoplasm | 5.1.2.3 | MAV_RS04695 or MAV_RS12885 or MAV_RS12885 or MAV_RS04695 | -
succinate-semialdehyde dehydrogenase (NAD), reversible | H2O + NAD+ + Succinic semialdehyde ⇌ 2 H+ + NADH + Succinate | cytoplasm | 1.2.1.16, 1.2.1.24 | MAV_RS23715 or WP_011726060.1 or WP_011724846.1 | -
succinate-semialdehyde dehydrogenase (NADP), reversible | H2O + NADP+ + Succinic semialdehyde ⇌ 2 H+ + NADPH + Succinate | cytoplasm | 1.2.1.16 | WP_009979644.1 | -

Genes: WP_009978240.1, MAV_RS04695, MAV_RS12885, MAV_RS03145, MAV_RS23505, MAV_RS19255, MAV_RS17320, MAV_RS12220, MAV_RS05210, MAV_RS12410, MAV_RS08735, MAV_RS09025, MAV_RS02880, MAV_RS24825, MAV_RS21190, MAV_RS17625, MAV_RS24315, MAV_RS23820, MAV_RS04795, MAV_RS02885, MAV_RS07805, WP_033722528.1, MAV_RS20360, MAV_RS08730, WP_009977561.1, MAV_RS06085, MAV_RS18885, MAV_RS12180, MAV_RS07535, MAV_RS12215, MAV_RS24325, MAV_RS12745, MAV_RS07515, MAV_RS09005, WP_011725817.1, MAV_RS09420, MAV_RS12895, MAV_RS11855, MAV_RS12365, MAV_RS12260, MAV_RS04310, MAV_RS12175, MAV_RS12385, MAV_RS22915, MAV_RS24675, MAV_RS12510, MAV_RS12375, WP_033722641.1, WP_003879144.1, MAV_RS07745, MAV_RS09155, MAV_RS12715, MAV_RS08690, MAV_RS08805, MAV_RS08685, MAV_RS02875, MAV_RS06080, MAV_RS19295, MAV_RS08000, MAV_RS05225, MAV_RS13715, MAV_RS04210, MAV_RS03010, MAV_RS14490, MAV_RS20390, MAV_RS04185, MAV_RS14060, MAV_RS14055, MAV_RS22910, WP_023861014.1, MAV_RS08010, MAV_RS19285, WP_010950182.1, MAV_RS22485, MAV_RS23715, WP_011726060.1, WP_011724846.1, WP_009979644.1

Subsystem: Butanoate metabolism